A KEGG organism pathway
Organism: Bemisia tabaci (sweet potato whitefly) (Eukaryotes > Animals > Insects > other Insecta)
Projected from a reference pathway through KEGG orthologs, so not all of it need apply to this organism.

[Reaction sequence 1]
1) Acetyl-CoA + Oxaloacetate <=> Citrate. Citrate + CoA <=> Acetyl-CoA + H2O + Oxaloacetate (R00351, EC 2.3.3.1). Catalysed by citrate synthase: kdn (109031517).
2) Citrate <=> Isocitrate. Citrate <=> cis-Aconitate + H2O (R01325, EC 4.2.1.3). Catalysed by aconitate hydratase: 109030362, 109044540. Then: Isocitrate <=> cis-Aconitate + H2O (R01900, EC 4.2.1.3). Catalysed by aconitate hydratase: 109030362, 109044540. Alternatively: Citrate <=> Isocitrate (R01324, EC 4.2.1.3). Catalysed by aconitate hydratase: 109030362, 109044540.
3) Isocitrate => 2-Oxoglutarate. Isocitrate + NADP+ <=> Oxalosuccinate + NADPH + H+ (R01899, EC 1.1.1.42). Catalysed by isocitrate dehydrogenase: 109034397, Idh (109030876). Then: Oxalosuccinate <=> 2-Oxoglutarate + CO2 (R00268, EC 1.1.1.42). Catalysed by isocitrate dehydrogenase: 109034397, Idh. Alternatively: Isocitrate + NADP+ <=> 2-Oxoglutarate + CO2 + NADPH + H+ (R00267, EC 1.1.1.42). Catalysed by isocitrate dehydrogenase: 109034397, Idh. Alternatively: Isocitrate + NAD+ <=> 2-Oxoglutarate + CO2 + NADH + H+ (R00709, EC 1.1.1.41). Catalysed by isocitrate dehydrogenase (NAD+): Idh3a (109039597), Idh3b (109039914), Idh3g (109031750).
4) 2-Oxoglutarate + Enzyme N6-(lipoyl)lysine => [Dihydrolipoyllysine-residue succinyltransferase] S-succinyldihydrolipoyllysine. 2-Oxoglutarate + Thiamin diphosphate <=> 3-Carboxy-1-hydroxypropyl-ThPP + CO2 (R00621, EC 1.2.4.2). Catalysed by 2-oxoglutarate dehydrogenase E1 component: Ogdh (109043293). Then: 3-Carboxy-1-hydroxypropyl-ThPP + Enzyme N6-(lipoyl)lysine <=> [Dihydrolipoyllysine-residue succinyltransferase] S-succinyldihydrolipoyllysine + Thiamin diphosphate (R03316, EC 1.2.4.2). Catalysed by 2-oxoglutarate dehydrogenase E1 component: Ogdh. Alternatively: 2-Oxoglutarate + Enzyme N6-(lipoyl)lysine <=> [Dihydrolipoyllysine-residue succinyltransferase] S-succinyldihydrolipoyllysine + CO2 (R01700, EC 1.2.4.2). Catalysed by 2-oxoglutarate dehydrogenase E1 component: Ogdh.
5) [Dihydrolipoyllysine-residue succinyltransferase] S-succinyldihydrolipoyllysine <=> Succinyl-CoA + Enzyme N6-(dihydrolipoyl)lysine. Succinyl-CoA + Enzyme N6-(dihydrolipoyl)lysine <=> CoA + [Dihydrolipoyllysine-residue succinyltransferase] S-succinyldihydrolipoyllysine (R02570, EC 2.3.1.61). Catalysed by 2-oxoglutarate dehydrogenase E2 component (dihydrolipoamide succinyltransferase): 109034218.
6) Enzyme N6-(dihydrolipoyl)lysine <=> Enzyme N6-(lipoyl)lysine. Enzyme N6-(dihydrolipoyl)lysine + NAD+ <=> Enzyme N6-(lipoyl)lysine + NADH + H+ (R07618, EC 1.8.1.4). Catalysed by dihydrolipoyl dehydrogenase: 109032698.
7) Succinyl-CoA <=> Succinate. GTP + Succinate + CoA <=> GDP + Orthophosphate + Succinyl-CoA (R00432, EC 6.2.1.4). Catalysed by succinyl-CoA synthetase alpha subunit: Scsalpha1 (109044699); succinyl-CoA synthetase beta subunit: ScsbetaA (109044308), ScsbetaG (109040438). Alternatively: ITP + Succinate + CoA <=> IDP + Orthophosphate + Succinyl-CoA (R00727, EC 6.2.1.4). Catalysed by succinyl-CoA synthetase alpha subunit: Scsalpha1; succinyl-CoA synthetase beta subunit: ScsbetaA, ScsbetaG.
8) Succinate <=> Fumarate. Quinone + Succinate <=> Hydroquinone + Fumarate (R02164, EC 1.3.5.1). Catalysed by succinate dehydrogenase (ubiquinone) flavoprotein subunit: SdhA (109044150); succinate dehydrogenase (ubiquinone) iron-sulfur subunit: SdhB (109038302); succinate dehydrogenase (ubiquinone) cytochrome b560 subunit: 109031407; succinate dehydrogenase (ubiquinone) membrane anchor subunit: SdhD (109037674).
9) Fumarate <=> (S)-Malate. (S)-Malate <=> Fumarate + H2O (R01082, EC 4.2.1.2). Catalysed by fumarate hydratase, class II: 109044214.
10) (S)-Malate <=> Oxaloacetate. (S)-Malate + NAD+ <=> Oxaloacetate + NADH + H+ (R00342, EC 1.1.1.37). Catalysed by malate dehydrogenase: Mdh1 (109032252); malate dehydrogenase: Mdh2 (109035578).

[Reaction sequence 2]
1) Pyruvate + Thiamin diphosphate => 2-(alpha-Hydroxyethyl)thiamine diphosphate. Pyruvate + Thiamin diphosphate <=> 2-(alpha-Hydroxyethyl)thiamine diphosphate + CO2 (R00014, EC 1.2.4.1). Catalysed by pyruvate dehydrogenase E1 component subunit alpha: 109037445, 109036277; pyruvate dehydrogenase E1 component subunit beta: Pdhb (109037667).
2) 2-(alpha-Hydroxyethyl)thiamine diphosphate + Enzyme N6-(lipoyl)lysine <=> [Dihydrolipoyllysine-residue acetyltransferase] S-acetyldihydrolipoyllysine + Thiamin diphosphate (R03270, EC 1.2.4.1). Catalysed by pyruvate dehydrogenase E1 component subunit alpha: 109037445, 109036277; pyruvate dehydrogenase E1 component subunit beta: Pdhb.
3) [Dihydrolipoyllysine-residue acetyltransferase] S-acetyldihydrolipoyllysine <=> Acetyl-CoA + Enzyme N6-(dihydrolipoyl)lysine. Acetyl-CoA + Enzyme N6-(dihydrolipoyl)lysine <=> CoA + [Dihydrolipoyllysine-residue acetyltransferase] S-acetyldihydrolipoyllysine (R02569, EC 2.3.1.12). Catalysed by pyruvate dehydrogenase E2 component (dihydrolipoyllysine-residue acetyltransferase): 109032936, muc (109036647).
  Alternative to steps 1-3: Pyruvate => Acetyl-CoA. Pyruvate + CoA + NAD+ <=> Acetyl-CoA + CO2 + NADH + H+ (R00209, EC 1.2.1.104). Catalysed by pyruvate dehydrogenase E1 component subunit alpha: 109037445, 109036277; pyruvate dehydrogenase E1 component subunit beta: Pdhb; dihydrolipoyl dehydrogenase: 109032698; pyruvate dehydrogenase E2 component (dihydrolipoyllysine-residue acetyltransferase): 109032936, muc.
4) Enzyme N6-(dihydrolipoyl)lysine <=> Enzyme N6-(lipoyl)lysine. Reaction R07618 (109032698), as in step 6 of reaction sequence 1.

[Further reactions]
  Acetyl-CoA + Oxaloacetate <=> Citrate. ATP + Citrate + CoA <=> ADP + Orthophosphate + Acetyl-CoA + Oxaloacetate (R00352, EC 2.3.3.8). Catalysed by ATP citrate (pro-S)-lyase: ATPCL (109033027).
  Oxaloacetate => Phosphoenolpyruvate. GTP + Oxaloacetate <=> GDP + Phosphoenolpyruvate + CO2 (R00431, EC 4.1.1.32). Catalysed by phosphoenolpyruvate carboxykinase (GTP): 109043550.
  Oxaloacetate => Phosphoenolpyruvate. ITP + Oxaloacetate <=> IDP + Phosphoenolpyruvate + CO2 (R00726, EC 4.1.1.32). Catalysed by phosphoenolpyruvate carboxykinase (GTP): 109043550.
  Pyruvate => Oxaloacetate. ATP + Pyruvate + HCO3- <=> ADP + Orthophosphate + Oxaloacetate (R00344, EC 6.4.1.1). Catalysed by pyruvate carboxylase: PCB (109029627).

[Compounds on the reference map, across all species]
Pyruvate; Acetyl-CoA; 2-Oxoglutarate; Oxaloacetate; Succinate; Thiamin diphosphate; Phosphoenolpyruvate; Succinyl-CoA; Fumarate; (S)-Malate; Citrate; Isocitrate; cis-Aconitate; 2-(alpha-Hydroxyethyl)thiamine diphosphate; Oxalosuccinate; 3-Carboxy-1-hydroxypropyl-ThPP; Enzyme N6-(lipoyl)lysine; Enzyme N6-(dihydrolipoyl)lysine; [Dihydrolipoyllysine-residue succinyltransferase] S-succinyldihydrolipoyllysine; [Dihydrolipoyllysine-residue acetyltransferase] S-acetyldihydrolipoyllysine

This pathway is Citrate cycle (TCA cycle) - Bemisia tabaci (sweet potato whitefly).
KEGG pathway btab00020
Class: Metabolism > Carbohydrate metabolism

The citrate cycle (TCA cycle, Krebs cycle) is an important aerobic pathway for the final steps of the oxidation of carbohydrates and fatty acids. The cycle starts with acetyl-CoA, the activated form of acetate, derived from glycolysis and pyruvate oxidation for carbohydrates and from beta oxidation of fatty acids. The two-carbon acetyl group in acetyl-CoA is transferred to the four-carbon compound of oxaloacetate to form the six-carbon compound of citrate. In a series of reactions two carbons in citrate are oxidized to CO2 and the reaction pathway supplies NADH for use in the oxidative phosphorylation and other metabolic processes. The pathway also supplies important precursor metabolites including 2-oxoglutarate. At the end of the cycle the remaining four-carbon part is transformed back to oxaloacetate. According to the genome sequence data, many organisms seem to lack genes for the full cycle, but contain genes for specific segments.

[Modules complete in this genome]
  Citrate cycle, first carbon oxidation, oxaloacetate => 2-oxoglutarate (M00010)
  Citrate cycle, second carbon oxidation, 2-oxoglutarate => oxaloacetate (M00011)
  Gluconeogenesis, oxaloacetate => fructose-6P (M00003)
  Citrate cycle (TCA cycle, Krebs cycle) (M00009)
  Pyruvate oxidation, pyruvate => acetyl-CoA (M00307)

[Related pathways]
  Glycolysis / Gluconeogenesis; Ascorbate and aldarate metabolism; Fatty acid biosynthesis; Fatty acid elongation; Fatty acid degradation; Oxidative phosphorylation; Arginine biosynthesis; Alanine, aspartate and glutamate metabolism; Valine, leucine and isoleucine degradation; Tyrosine metabolism; D-Amino acid metabolism; Glyoxylate and dicarboxylate metabolism
